Organism: Cajanus cajan

Inferred computationally, by protein orthology, from the curated rice pathway; names of forms and residue numbers follow that pathway's proteins.

Steps (the source gives no order; links and order are inferred where one step's product is used by another):

Step 1. SnRK2 + ATP => phospho-SnRK2 + ADP
ATP + Homologues of SnRK2-like -> ADP + Homologues of phospho-SnRK2 like
Compartment: cytosol
Enzyme or catalyst: Homologues of SnRK2-like, protein kinase activity
Where:
  Homologues of SnRK2-like = any of C.cajan_11581, C.cajan_12586, C.cajan_31360, C.cajan_31370, C.cajan_29060
  Homologues of phospho-SnRK2 like = any of phospho-C.cajan_11581, phospho-C.cajan_12586, phospho-C.cajan_31360, phospho-C.cajan_31370, phospho-C.cajan_29060
  phospho-C.cajan_11581: with phosphorylated residue
  phospho-C.cajan_12586: with phosphorylated residue
  phospho-C.cajan_31360: with phosphorylated residue
  phospho-C.cajan_31370: with phosphorylated residue
  phospho-C.cajan_29060: with phosphorylated residue
Next: step 2

Step 2. KAT1-like + ATP -> phospho-KAT1-like + ADP
Homologues of KAT1 like [plasma membrane] + ATP [cytosol] -> ADP [cytosol] + Homologues of phospho KAT1 like [plasma membrane]
Enzyme or catalyst: Homologues of phospho-SnRK2 like [cytosol], protein kinase activity
Where:
  Homologues of KAT1 like = any of C.cajan_46510, C.cajan_38533
  Homologues of phospho KAT1 like = any of phospho-C.cajan_46510, phospho-C.cajan_38533
  phospho-C.cajan_46510: with phosphorylated residue
  phospho-C.cajan_38533: with phosphorylated residue

Step 3. PP2C and SAPK8 form an PP2C:SAPK8 complex
Homologues of PP2C-like + Homologues of SnRK2-like -> PP2C:SnRK2 heterodimer
Compartment: cytosol
Where:
  Homologues of PP2C-like = any of C.cajan_30206, C.cajan_16285, C.cajan_39711, C.cajan_03757
  PP2C:SnRK2 heterodimer = complex of Homologues of PP2C-like, Homologues of SnRK2-like

Step 4. CPK6-like + 6 Ca++ -> activated CPK6-like
4 Ca2+ + C.cajan_40720 -> Activated CPK6 like
Compartment: cytosol
Negative regulators: Homologues of PP2C-like
Where:
  Activated CPK6 like = complex of 4 Ca2+, C.cajan_40720

Members (12): C.cajan_03757, C.cajan_11581, C.cajan_12586, C.cajan_16285, C.cajan_29060, C.cajan_30206, C.cajan_31360, C.cajan_31370, C.cajan_38533, C.cajan_39711, C.cajan_40720, C.cajan_46510

Name of the pathway: Abscisic acid (ABA) mediated signaling
Plant Reactome R-CCA-3899351; GO: abscisic acid-activated signaling pathway (GO:0009738)

Part of: ABA biosynthesis and mediated signaling; Response to Drought; HSFA7/ HSFA6B-regulatory network-induced by drought and ABA.; Response to salinity